# Pyruvate metabolism - Salinibacterium sp. dk2585
KEGG pathway sald00620
Organism: Salinibacterium sp. dk2585 (Prokaryotes > Bacteria > Actinomycetota > Salinibacterium)
Derived from the reference map by orthology, which does not show that the pathway is active here.
Class: Metabolism > Carbohydrate metabolism

[Pyruvate oxidation, pyruvate => acetyl-CoA (module M00307, complete in this genome)]
Step 1: Pyruvate + Thiamin diphosphate => 2-(alpha-Hydroxyethyl)thiamine diphosphate. Pyruvate + Thiamin diphosphate <=> 2-(alpha-Hydroxyethyl)thiamine diphosphate + CO2 (R00014, EC 1.2.4.1). Catalysed by pyruvate dehydrogenase E1 component: aceE (FVA74_07035).
Step 2: 2-(alpha-Hydroxyethyl)thiamine diphosphate + Enzyme N6-(lipoyl)lysine <=> [Dihydrolipoyllysine-residue acetyltransferase] S-acetyldihydrolipoyllysine + Thiamin diphosphate (R03270, EC 1.2.4.1). Catalysed by pyruvate dehydrogenase E1 component: aceE.
Step 3: [Dihydrolipoyllysine-residue acetyltransferase] S-acetyldihydrolipoyllysine <=> Acetyl-CoA + Enzyme N6-(dihydrolipoyl)lysine. Acetyl-CoA + Enzyme N6-(dihydrolipoyl)lysine <=> CoA + [Dihydrolipoyllysine-residue acetyltransferase] S-acetyldihydrolipoyllysine (R02569, EC 2.3.1.12). Catalysed by pyruvate dehydrogenase E2 component (dihydrolipoyllysine-residue acetyltransferase): sucB (FVA74_06880).
- Alternative to steps 1-3: Pyruvate => Acetyl-CoA. Pyruvate + CoA + NAD+ <=> Acetyl-CoA + CO2 + NADH + H+ (R00209, EC 1.2.1.104). Catalysed by pyruvate dehydrogenase E1 component: aceE; dihydrolipoyl dehydrogenase: lpdA (FVA74_06875); pyruvate dehydrogenase E2 component (dihydrolipoyllysine-residue acetyltransferase): sucB.
Step 4: Enzyme N6-(dihydrolipoyl)lysine <=> Enzyme N6-(lipoyl)lysine. Enzyme N6-(dihydrolipoyl)lysine + NAD+ <=> Enzyme N6-(lipoyl)lysine + NADH + H+ (R07618, EC 1.8.1.4). Catalysed by dihydrolipoyl dehydrogenase: lpdA.

[Phosphate acetyltransferase-acetate kinase pathway, acetyl-CoA => acetate (module M00579, complete in this genome)]
Step 1: Acetyl-CoA <=> Acetyl phosphate. Acetyl-CoA + Orthophosphate <=> CoA + Acetyl phosphate (R00230, EC 2.3.1.8). Catalysed by phosphate acetyltransferase: FVA74_03365.
Step 2: Acetyl phosphate <=> Acetate. ATP + Acetate <=> ADP + Acetyl phosphate (R00315, EC 2.7.2.1). Catalysed by acetate kinase: FVA74_03370.

[Further reactions]
- Phosphoenolpyruvate => Pyruvate. ATP + Pyruvate <=> ADP + Phosphoenolpyruvate (R00200, EC 2.7.1.40). Catalysed by pyruvate kinase: pyk (FVA74_06395).
- Acetyl phosphate => Acetate. Acetyl phosphate + H2O <=> Acetate + Orthophosphate (R00317, EC 3.6.1.7). Catalysed by acylphosphatase: FVA74_11185.
- Acetate <=> Acetyl adenylate. ATP + Acetate <=> Diphosphate + Acetyl adenylate (R00316, EC 6.2.1.1). Catalysed by acetyl-CoA synthetase: acs (FVA74_00980), acs (FVA74_03445).
- Acetyl adenylate <=> Acetyl-CoA. Acetyl adenylate + CoA <=> AMP + Acetyl-CoA (R00236, EC 6.2.1.1). Catalysed by acetyl-CoA synthetase: acs.
- Acetyl-CoA => Acetoacetyl-CoA. 2 Acetyl-CoA <=> CoA + Acetoacetyl-CoA (R00238, EC 2.3.1.9). Catalysed by acetyl-CoA C-acetyltransferase: FVA74_12360, FVA74_03605.
- Acetyl-CoA => (S)-Malate. (S)-Malate + CoA <=> Acetyl-CoA + H2O + Glyoxylate (R00472, EC 2.3.3.9). Catalysed by malate synthase: aceB (FVA74_09850), FVA74_02535.
- (S)-Malate <=> Pyruvate. (S)-Malate + NAD+ <=> Pyruvate + CO2 + NADH + H+ (R00214, EC 1.1.1.38). Catalysed by malate dehydrogenase (oxaloacetate-decarboxylating): FVA74_13085.
- Pyruvate => Oxaloacetate. ATP + Pyruvate + HCO3- <=> ADP + Orthophosphate + Oxaloacetate (R00344, EC 6.4.1.1). Catalysed by pyruvate carboxylase: FVA74_05565.
- Pyruvate => Acetate. Pyruvate + Ubiquinone + H2O <=> Acetate + Ubiquinol + CO2 (R03145, EC 1.2.5.1). Catalysed by pyruvate dehydrogenase (quinone): poxB (FVA74_04975), FVA74_05475.
- Acetyl-CoA => Malonyl-CoA. ATP + Acetyl-CoA + HCO3- <=> ADP + Orthophosphate + Malonyl-CoA (R00742, EC 6.4.1.2). Catalysed by acetyl-CoA/propionyl-CoA/long-chain acyl-CoA carboxylase, biotin carboxylase, biotin carboxyl carrier protein: FVA74_11930, FVA74_03880.
- Acetyl-CoA => alpha-Isopropylmalate. alpha-Isopropylmalate + CoA <=> Acetyl-CoA + 3-Methyl-2-oxobutanoic acid + H2O (R01213, EC 2.3.3.13). Catalysed by 2-isopropylmalate synthase: leuA (FVA74_07225).
- Phosphoenolpyruvate => Pyruvate. Nucleoside triphosphate + Pyruvate <=> NDP + Phosphoenolpyruvate (R02320, EC 2.7.1.40). Catalysed by pyruvate kinase: pyk.
- Oxaloacetate <=> Phosphoenolpyruvate. GTP + Oxaloacetate <=> GDP + Phosphoenolpyruvate + CO2 (R00431, EC 4.1.1.32). Catalysed by phosphoenolpyruvate carboxykinase (GTP): FVA74_09470.
- Oxaloacetate <=> Phosphoenolpyruvate. ITP + Oxaloacetate <=> IDP + Phosphoenolpyruvate + CO2 (R00726, EC 4.1.1.32). Catalysed by phosphoenolpyruvate carboxykinase (GTP): FVA74_09470.
- (S)-Malate <=> Fumarate. (S)-Malate <=> Fumarate + H2O (R01082, EC 4.2.1.2). Catalysed by fumarate hydratase, class II: FVA74_10360.
- (S)-Malate <=> Oxaloacetate. (S)-Malate + FAD <=> Oxaloacetate + FADH2 (R01257, EC 1.1.5.4). Catalysed by malate dehydrogenase (quinone): FVA74_03400.
- (S)-Lactate <=> Pyruvate. (S)-Lactate + NAD+ <=> Pyruvate + NADH + H+ (R00703, EC 1.1.1.27). Catalysed by L-lactate dehydrogenase: FVA74_05080.
- Acetaldehyde <=> Acetyl-CoA. Acetaldehyde + CoA + NAD+ <=> Acetyl-CoA + NADH + H+ (R00228, EC 1.2.1.10). Catalysed by acetaldehyde dehydrogenase: FVA74_01600.
- Acetaldehyde <=> Acetate. Acetaldehyde + NAD+ + H2O <=> Acetate + NADH + H+ (R00710, EC 1.2.1.3). Catalysed by aldehyde dehydrogenase (NAD+): FVA74_01470, FVA74_10615, FVA74_09015.

[Modules complete in this genome]
- Phosphate acetyltransferase-acetate kinase pathway, acetyl-CoA => acetate (M00579)
- Pyruvate oxidation, pyruvate => acetyl-CoA (M00307)
